Sec pathway in Candidatus Fokinia solitaria

Genome GCF_003072485.1 (Alphaproteobacteria); 6 of 9 orthologous groups present.

- SecA, Preprotein translocase subunit SecA (COG0653): Fsol_RS01885 (WP_108673209.1, 851 aa)
- SecB, Preprotein translocase subunit SecB (COG1952): Fsol_RS00735 (WP_108672999.1, 153 aa)
- SecY, Preprotein translocase subunit SecY (COG0201): Fsol_RS00525 (WP_108672962.1, 428 aa)
- Srp, Signal recognition particle GTPase Srp/Ffh (COG0541): Fsol_RS03000 (WP_108673407.1, 459 aa)
- FtsY, Signal recognition particle GTPase FtsY (COG0552): Fsol_RS02030 (WP_158521618.1, 306 aa)
- YidC, Membrane protein insertase Oxa1/YidC/SpoIIIJ (COG0706): Fsol_RS02000 (WP_158521617.1, 543 aa)
Not found in this genome: SecE (COG0690), SecG (COG1314), Oxa1 (COG1422)
